Organism: Ktedonobacterales bacterium, genome GCA_030167145.1 (Chloroflexota); 7 of 12 orthologous groups of one pathway present.

- MenH, 2-succinyl-6-hydroxy-2,4-cyclohexadiene-1-carboxylate synthase (COG0596; EC 4.2.99.20): OJF49_000077 (WIG57333.1, 298 aa), OJF49_000252 (WIG57508.1, 263 aa), OJF49_000712 (WIG57967.1, 307 aa), OJF49_000881 (WIG58136.1, 251 aa), OJF49_001000 (WIG58255.1, 541 aa), OJF49_001169 (WIG58423.1, 415 aa), OJF49_001267 (WIG58521.1, 572 aa), OJF49_001764 (WIG59017.1, 272 aa), OJF49_001774 (WIG59027.1, 267 aa), OJF49_002073 (WIG59326.1, 389 aa), OJF49_002226 (WIG59479.1, 533 aa), OJF49_002465 (WIG59718.1, 274 aa), OJF49_002773 (WIG60025.1, 281 aa), OJF49_002807 (WIG60059.1, 317 aa), OJF49_003056 (WIG60308.1, 277 aa), OJF49_003353 (WIG60605.1, 443 aa), OJF49_003354 (WIG60606.1, 415 aa), OJF49_003355 (WIG60607.1, 416 aa), OJF49_003522 (WIG60774.1, 320 aa), OJF49_003540 (WIG60792.1, 303 aa), OJF49_003558 (WIG60810.1, 350 aa), OJF49_003884 (WIG61136.1, 268 aa), OJF49_004151 (WIG61403.1, 303 aa), OJF49_004348 (WIG61600.1, 287 aa), OJF49_004415 (WIG61667.1, 333 aa)
  5-enolpyruvoyl-6-hydroxy-2-succinyl-cyclohex-3-ene-1-carboxylate = (1R,6R)-6-hydroxy-2-succinyl-cyclohexa-2,4-diene-1-carboxylate + pyruvate
- MenE/FadK, O-succinylbenzoic acid-CoA ligase (COG0318; EC 6.2.1.26): OJF49_000030 (WIG57286.1, 600 aa), OJF49_000504 (WIG57759.1, 516 aa), OJF49_001167 (WIG58421.1, 525 aa), OJF49_001832 (WIG59085.1, 549 aa), OJF49_003149 (WIG60401.1, 523 aa), OJF49_004289 (WIG61541.1, 582 aa)
  2-succinylbenzoate + ATP + CoA = 2-succinylbenzoyl-CoA + AMP + diphosphate
- FadM, 1,4-dihydroxy-2-naphthoyl-CoA hydrolase (COG0824; EC 3.1.2.28): OJF49_002567 (WIG59820.1, 143 aa)
  1,4-dihydroxy-2-naphthoyl-CoA + H2O = 1,4-dihydroxy-2-naphthoate + CoA + H(+)
- MenA, 1,4-dihydroxy-2-naphthoate polyprenyltransferase (COG1575; EC 2.5.1.74): OJF49_003060 (WIG60312.1, 336 aa)
  an all-trans-polyprenyl diphosphate + 1,4-dihydroxy-2-naphthoate + H(+) = a 2-demethylmenaquinol + CO2 + diphosphate
- MqnA, Chorismate dehydratase (COG1427; EC 4.2.1.151): OJF49_004815 (WIG62066.1, 295 aa)
  chorismate = 3-[(1-carboxyvinyl)-oxy]benzoate + H2O
- Add, 6-amino-6-deoxyfutalosine deaminase (COG1816; EC 3.5.4.40): OJF49_000953 (WIG58208.1, 356 aa), OJF49_001346 (WIG58600.1, 358 aa)
  6-amino-6-deoxyfutalosine + H2O + H(+) = futalosine + NH4(+)
- MqnD, 1,4-dihydroxy-6-naphtoate synthase (COG2107; EC 4.1.-.-): OJF49_003857 (WIG61109.1, 287 aa)
Not found in this genome: MenF (COG1169), MenD (COG1165), MenC (COG1441), MenB (COG0447), MtnN (COG0775)

Pathway or system: Menaquinone biosynthesis.
